MapMan bin: Vesicle trafficking > post-Golgi trafficking > coat protein recruiting > ARF-GTPase activation
Species: Miscanthus sinensis
Database: MapMan bin assignment (PLAZA 5.0)
Identifier: 22.3.2.3
Parent bin: Vesicle trafficking > post-Golgi trafficking > coat protein recruiting
Child terms with annotated genes: Vesicle trafficking > post-Golgi trafficking > coat protein recruiting > ARF-GTPase activation > class I ARF-GAP protein (6); Vesicle trafficking > post-Golgi trafficking > coat protein recruiting > ARF-GTPase activation > class II ARF-GAP protein (8); Vesicle trafficking > post-Golgi trafficking > coat protein recruiting > ARF-GTPase activation > class III ARF-GAP protein (9); Vesicle trafficking > post-Golgi trafficking > coat protein recruiting > ARF-GTPase activation > class IV ARF-GAP protein (4)

Vesicle trafficking > post-Golgi trafficking > coat protein recruiting > ARF-GTPase activation > class I ARF-GAP protein (6):
- Misin03G221800
- Misin04G243600
- Misin07G247300
- Misin07G414900
- Misin08G210000
- Misin13G170000

Vesicle trafficking > post-Golgi trafficking > coat protein recruiting > ARF-GTPase activation > class II ARF-GAP protein (8):
- Misin01G001700
- Misin01G270200
- Misin01G398000
- Misin02G262900
- Misin02G407300
- Misin04G323400
- Misin16G028800
- MisinT331300

Vesicle trafficking > post-Golgi trafficking > coat protein recruiting > ARF-GTPase activation > class III ARF-GAP protein (9):
- Misin05G391300
- Misin06G399700
- Misin07G080400
- Misin07G466700
- Misin08G092200
- Misin08G265900
- Misin16G116400
- Misin17G125300
- Misin18G188200

Vesicle trafficking > post-Golgi trafficking > coat protein recruiting > ARF-GTPase activation > class IV ARF-GAP protein (4):
- Misin01G369500
- Misin02G359900
- Misin05G310100
- Misin06G299800
